L-leucine biosynthesis in Candidatus Koribacter versatilis Ellin345

Class: Amino-acid biosynthesis. Proteins placed by automatic annotation (unreviewed entries).

Sub-pathway: L-leucine from 3-methyl-2-oxobutanoate
Step 3 of 4: 3-isopropylmalate dehydrogenase (EC 1.1.1.85). Genes: leuB (Acid345_2917, Q1IMI2)
  (2R,3S)-3-isopropylmalate + NAD(+) = 4-methyl-2-oxopentanoate + CO2 + NADH [RHEA:32271]
Step 4 of 4: branched-chain-amino-acid transaminase (EC 2.6.1.42). Genes: ilvE (Acid345_0712, Q1ITT3)
  L-valine + 2-oxoglutarate = 3-methyl-2-oxobutanoate + L-glutamate [RHEA:24813]
  L-leucine + 2-oxoglutarate = 4-methyl-2-oxopentanoate + L-glutamate [RHEA:18321]
  L-isoleucine + 2-oxoglutarate = (S)-3-methyl-2-oxopentanoate + L-glutamate [RHEA:24801]
